A KEGG organism pathway
Organism: Roseobacter denitrificans (Prokaryotes > Bacteria > Alphaproteobacteria > Roseobacter)
Genes are placed on KEGG's reference pathway by orthology. The organism may not use every step.

Reaction sequence 1 (genes listed for only part of it)
Step 1: GTP => 2,5-Diamino-6-(5-phospho-D-ribosylamino)pyrimidin-4(3H)-one. GTP + 4 H2O <=> Formate + 2,5-Diamino-6-(5-phospho-D-ribosylamino)pyrimidin-4(3H)-one + 2 Orthophosphate (R00425, EC 3.5.4.25). Catalysed by GTP cyclohydrolase II: ribA (RD1_0043); 3,4-dihydroxy 2-butanone 4-phosphate synthase / GTP cyclohydrolase II: ribB (RD1_1801).
Step 2: 2,5-Diamino-6-(5-phospho-D-ribosylamino)pyrimidin-4(3H)-one => 5-Amino-6-(5'-phosphoribosylamino)uracil. 2,5-Diamino-6-(5-phospho-D-ribosylamino)pyrimidin-4(3H)-one + H2O <=> 5-Amino-6-(5'-phosphoribosylamino)uracil + Ammonia (R03459, EC 3.5.4.26). Catalysed by diaminohydroxyphosphoribosylaminopyrimidine deaminase / 5-amino-6-(5-phosphoribosylamino)uracil reductase: ribD (RD1_1799).
Step 3: 5-Amino-6-(5'-phosphoribosylamino)uracil => 5-Amino-6-(5'-phospho-D-ribitylamino)uracil. 5-Amino-6-(5'-phospho-D-ribitylamino)uracil + NADP+ <=> 5-Amino-6-(5'-phosphoribosylamino)uracil + NADPH + H+ (R03458, EC 1.1.1.193). Catalysed by diaminohydroxyphosphoribosylaminopyrimidine deaminase / 5-amino-6-(5-phosphoribosylamino)uracil reductase: ribD.
Step 4: 5-Amino-6-(5'-phospho-D-ribitylamino)uracil => 5-Amino-6-(1-D-ribitylamino)uracil. Reaction R07280. No gene is listed for this step.
Step 5: New starting compound: D-Ribulose 5-phosphate => L-3,4-Dihydroxybutan-2-one 4-phosphate. D-Ribulose 5-phosphate <=> L-3,4-Dihydroxybutan-2-one 4-phosphate + Formate (R07281, EC 4.1.99.12). Catalysed by 3,4-dihydroxy 2-butanone 4-phosphate synthase / GTP cyclohydrolase II: ribB.
Step 6: 5-Amino-6-(1-D-ribitylamino)uracil + L-3,4-Dihydroxybutan-2-one 4-phosphate => 6,7-Dimethyl-8-(D-ribityl)lumazine. 5-Amino-6-(1-D-ribitylamino)uracil + L-3,4-Dihydroxybutan-2-one 4-phosphate <=> 6,7-Dimethyl-8-(D-ribityl)lumazine + 2 H2O + Orthophosphate (R04457, EC 2.5.1.78). Catalysed by 6,7-dimethyl-8-ribityllumazine synthase: ribH (RD1_0560), ribH (RD1_1803).
Step 7: 6,7-Dimethyl-8-(D-ribityl)lumazine => Riboflavin. 2 6,7-Dimethyl-8-(D-ribityl)lumazine <=> Riboflavin + 5-Amino-6-(1-D-ribitylamino)uracil (R00066, EC 2.5.1.9). Catalysed by riboflavin synthase: ribE (RD1_1800).
Step 8: Riboflavin => FMN. ATP + Riboflavin <=> ADP + FMN (R00549, EC 2.7.1.26). Catalysed by riboflavin kinase / FMN adenylyltransferase: ribF (RD1_3523).
Step 9: FMN => FAD. ATP + FMN <=> Diphosphate + FAD (R00161, EC 2.7.7.2). Catalysed by riboflavin kinase / FMN adenylyltransferase: ribF.

Further reactions
FMN => Reduced FMN. Reduced FMN + NAD+ <=> FMN + NADH + H+ (R05705, EC 1.5.1.42). Catalysed by sulfoquinovose monooxygenase component: ntaB (RD1_2312).
Reduced FMN => Dimethylbenzimidazole. Reduced FMN + Oxygen <=> Dimethylbenzimidazole + D-Erythrose 4-phosphate + H2O (R09083, EC 1.13.11.79). Catalysed by 5,6-dimethylbenzimidazole synthase: bluB (RD1_3815).
Dimethylallyl diphosphate => Dimethylallyl phosphate. Dimethylallyl diphosphate + H2O <=> Dimethylallyl phosphate + Orthophosphate (R12896, EC 3.6.1.-). Catalysed by ADP-ribose diphosphatase: trgB (RD1_2298).
Prenol => Dimethylallyl phosphate. Prenol + ATP <=> Dimethylallyl phosphate + ADP (R12897, EC 2.7.1.-). Catalysed by hydroxyethylthiazole kinase: thiM (RD1_3610).

Compounds on the reference map, across all species
FAD; GTP; FMN; D-Ribulose 5-phosphate; Dimethylallyl diphosphate; Riboflavin; Ribitol; Reduced riboflavin; 5-Amino-6-(5'-phosphoribosylamino)uracil; 2,5-Diamino-6-(5-phospho-D-ribosylamino)pyrimidin-4(3H)-one; FADH2; Prenol; Lumichrome; Reduced FMN; Dimethylbenzimidazole; 6,7-Dimethyl-8-(D-ribityl)lumazine; 5-Amino-6-(5'-phospho-D-ribitylamino)uracil; 5-Amino-6-(1-D-ribitylamino)uracil; 7-Hydroxy-6-methyl-8-ribityllumazine; L-3,4-Dihydroxybutan-2-one 4-phosphate; 2-Amino-5-formylamino-6-(5-phospho-D-ribosylamino)pyrimidin-4(3H)-one; 2,5-Diamino-6-(5-phospho-D-ribitylamino)pyrimidin-4(3H)-one; Dimethylallyl phosphate; Prenylated FMNH2

This pathway is Riboflavin metabolism - Roseobacter denitrificans.
KEGG pathway rde00740
Class: Metabolism > Metabolism of cofactors and vitamins

Related pathways
Pentose phosphate pathway; Pentose and glucuronate interconversions; Purine metabolism; Porphyrin metabolism; Terpenoid backbone biosynthesis
